Nucleotide interconversion in Anaerococcus vaginalis ATCC 51170
Subsystem of AGORA2 Anaerococcus vaginalis ATCC 51170, a genome-scale metabolic model of Anaerococcus vaginalis ATCC 51170, version 2.01. It holds 50 reactions and 28 genes.

reaction | equation | compartment | EC | gene rule | PMID
ADAD: deoxycytidine kinase | ATP + Deoxycytidine <=> ADP + dCMP + H+ | cytosol | 2.7.1.74 | - | -
CYTK2: Cytidylate Kinase (dCMP) | ATP + dCMP <=> ADP + dCDP | cytosol | 2.7.4.13, 2.7.4.14, 2.7.4.25 | g.2788.peg.632 | -
ADK8: adenylate kinase (dCTP) | AMP + dCTP <=> ADP + dCDP | cytosol | - | 655811.4.1211_17.peg | -
ADK1: Adenylate Kinase | AMP + ATP <=> 2 ADP | cytosol | 2.7.4.3 | 655811.4.1211_17.peg | -
ADK10: adenylate kinase (dTTP) | AMP + dTTP <=> ADP + dTDP | cytosol | - | 655811.4.1211_17.peg | -
ADK2: adenylate kinase (Inorganic triphosphate) | AMP + triphosphate(5-) <=> ADP + Diphosphate | cytosol | 2.7.4.3 | g.2788.peg.348 | -
ADK3: Adentylate Kinase (GTP) | AMP + GTP <=> ADP + GDP | cytosol | 2.7.4.10, 2.7.4.4 | 655811.4.1211_17.peg | -
ADK5: adenylate kinase (CTP) | AMP + CTP <=> ADP + CDP | cytosol | - | 655811.4.1211_17.peg | -
CYTK1: Cytidylate Kinase (CMP) | ATP + CMP <=> ADP + CDP | cytosol | 2.7.4.14, 2.7.4.25 | g.2788.peg.632 | -
RNDR3: Ribonucleoside-Diphosphate Reductase (CDP) | CDP + Reduced thioredoxin => dCDP + H2O + Oxidized thioredoxin | cytosol | 1.17.4.1 | g.2788.peg.1151 or g.2788.peg.1538 | -
ADNCYC: Adenylate Cyclase | ATP => 3,5-cyclic AMP(1-) + Diphosphate | cytosol | 4.6.1.1 | g.2788.peg.602 or g.2788.peg.602 | -
ADNK1: Adenosine Kinase | Adenosine + ATP => ADP + AMP + H+ | cytosol | 2.7.1.20, 2.7.1.74 | g.2788.peg.544 | -
ADPRDP: ADPribose Diphosphatase | ADPribose + H2O => AMP + 2 H+ + alpha-D-Ribose 5-phosphate | cytosol | 3.6.1.13 | g.2788.peg.122 | -
BPNT: 3, 5-Bisphosphate Nucleotidase | H2O + adenosine 3,5-bismonophosphate(4-) => AMP + phosphate | cytosol | 3.1.3.7, 3.1.3.97 | - | -
CYTDK1: ATPcytidine 5-Phosphotransferase | ATP + Cytidine => ADP + CMP + H+ | cytosol | 2.7.1.213, 2.7.1.48 | g.2788.peg.1709 or g.2788.peg.1133 | -
CYTDK2: cytidine kinase (GTP) | Cytidine + GTP => CMP + GDP + H+ | cytosol | 2.7.1.213, 2.7.1.48 | g.2788.peg.1709 or g.2788.peg.1133 | -
CYTDK3: ITPcytidine 5-phosphotransferase | Cytidine + ITP(3-) => CMP + H+ + IDP(3-) | cytosol | 2.7.4.14 | g.2788.peg.632 | -
CYTDK4: UTPcytidine 5-phosphotransferase | Cytidine + UTP => CMP + H+ + UDP | cytosol | 2.7.1.48 | g.2788.peg.1709 or g.2788.peg.1133 | -
DGK1: Deoxyguanylate Kinase (dGMP:ATP) | ATP + dGMP <=> ADP + dGDP | cytosol | 2.7.4.12, 2.7.4.13, 2.7.4.8 | g.2788.peg.364 or g.2788.peg.364 | -
ADK9: adenylate kinase (dGTP) | AMP + dGTP <=> ADP + dGDP | cytosol | - | 655811.4.1211_17.peg | -
DURIK1: Deoxyuridine Kinase (ATP:Deoxyuridine) | ATP + Deoxyuridine => ADP + dUMP + H+ | cytosol | 2.7.1.145, 2.7.1.21 | g.2788.peg.498 | -
TMDS: Thymidylate Synthase | dUMP + 5,10-Methylenetetrahydrofolate => 7,8-Dihydrofolate + dTMP | cytosol | 2.1.1.45 | 655811.4.374_20.peg | -
DTMPK: DTMP Kinase | ATP + dTMP => ADP + dTDP | cytosol | 2.7.4.12, 2.7.4.13, 2.7.4.9 | g.2788.peg.2 | -
URIDK3: ATP:dUMP Phosphotransferase | ATP + dUMP <=> ADP + dUDP | cytosol | 3.2.1.18 | g.2788.peg.364 | -
ADK11: adenylate kinase (dUTP) | AMP + dUTP <=> ADP + dUDP | cytosol | - | 655811.4.1211_17.peg | -
DURIPP: Deoxyuridine Phosphorylase | Deoxyuridine + phosphate <=> 2-Deoxy-D-ribose 1-phosphate + uracil | cytosol | 2.4.2.1, 2.4.2.2, 2.4.2.3, 2.4.2.4 | g.2788.peg.549 or g.2788.peg.1419 | -
GNNUC: Guanosine ribohydrolase | Guanosine + H2O => Guanine + D-ribose | cytosol | 3.2.2.1 | g.2788.peg.919 | -
IMPD: IMP Dehydrogenase | H2O + IMP + NAD+ => H+ + NADH + Xanthosine 5-phosphate | cytosol | 1.1.1.205 | 655811.4.563_21.peg | -
GMPS2: GMP Synthase | ATP + L-glutamine + H2O + Xanthosine 5-phosphate => AMP + L-glutamate + GMP + 2 H+ + Diphosphate | cytosol | 6.3.5.2 | 655811.4.1266_17.peg | -
GK1: Guanylate Kinase (GMP:ATP) | ATP + GMP <=> ADP + GDP | cytosol | 2.7.4.8 | g.2788.peg.364 or g.2788.peg.364 | -
GK2: guanylate kinase (GMPdATP) | dATP + GMP <=> dADP + GDP | cytosol | 2.7.4.8 | g.2788.peg.364 | -
ADK7: adenylate kinase (dATP) | AMP + dATP <=> ADP + dADP | cytosol | - | 655811.4.1211_17.peg | -
r0345: ATP:AMP Phosphotransferase Ec:2.7.4.11 | ATP + dAMP(2-) <=> ADP + dADP | cytosol | 2.7.4.11 | g.2788.peg.348 | -
INSH: Inosine hydrolase | H2O + Inosine => Hypoxanthine + D-ribose | cytosol | 3.2.2.8 | g.2788.peg.919 | -
HXAND: hypoxanthine dehydrogenase | H2O + Hypoxanthine + NAD+ => H+ + NADH + Xanthine | cytosol | 1.17.1.4 | (g.2788.peg.1719 or g.2788.peg.1514) or g.2788.peg.1626 or (g.2788.peg.1514 or g.2788.peg.1541) | -
PUNP7: Purine-Nucleoside Phosphorylase (Xanthosine) | phosphate + xanthosine <=> alpha-D-Ribose 1-phosphate + Xanthine | cytosol | 2.4.2.-, 2.4.2.1 | g.2788.peg.549 | -
PUNP1: Purine-Nucleoside Phosphorylase (Adenosine) | Adenosine + phosphate <=> Adenine + alpha-D-Ribose 1-phosphate | cytosol | 2.4.2.1 | g.2788.peg.549 | -
ADD: adenine deaminase | Adenine + H2O + H+ => Hypoxanthine + Ammonium | cytosol | 3.5.4.2 | g.2788.peg.1005 | -
RNDR1: Ribonucleoside-Diphosphate Reductase (ADP) | ADP + Reduced thioredoxin => dADP + H2O + Oxidized thioredoxin | cytosol | 1.17.4.1 | g.2788.peg.1151 or g.2788.peg.1538 | -
RNDR2: Ribonucleoside-Diphosphate Reductase (GDP) | GDP + Reduced thioredoxin => dGDP + H2O + Oxidized thioredoxin | cytosol | 1.17.4.1 | g.2788.peg.1151 or g.2788.peg.1538 | -
RNDR4: Ribonucleoside-Diphosphate Reductase (UDP) | Reduced thioredoxin + UDP => dUDP + H2O + Oxidized thioredoxin | cytosol | 1.17.4.1 | g.2788.peg.1151 or g.2788.peg.1538 | -
RNTR1: ribonucleoside-triphosphate reductase (ATP) | ATP + Reduced thioredoxin => dATP + H2O + Oxidized thioredoxin | cytosol | 1.17.4.2 | g.2788.peg.725 | -
RNTR2: ribonucleoside-triphosphate reductase (GTP) | GTP + Reduced thioredoxin => dGTP + H2O + Oxidized thioredoxin | cytosol | 1.17.4.2 | g.2788.peg.725 | -
RNTR3: ribonucleoside-triphosphate reductase (CTP) | CTP + Reduced thioredoxin => dCTP + H2O + Oxidized thioredoxin | cytosol | 1.17.4.2 | g.2788.peg.725 | -
RNTR4: ribonucleoside-triphosphate reductase (UTP) | Reduced thioredoxin + UTP => dUTP + H2O + Oxidized thioredoxin | cytosol | 1.17.4.2 | g.2788.peg.725 | -
SADT: Sulfate Adenylyltransferase | ATP + H+ + sulfate => 5-adenylyl sulfate(2-) + Diphosphate | cytosol | 2.7.7.4 | 655811.4.617_11.peg or 655811.4.618_4.peg | -
TMDK1: Thymidine Kinase (ATP:Thymidine) | ATP + Thymidine => ADP + dTMP + H+ | cytosol | 2.7.1.145, 2.7.1.21 | g.2788.peg.498 | -
UMPK: UMP Kinase | ATP + UMP <=> ADP + UDP | cytosol | 2.7.4.14, 2.7.4.22, 2.7.4.4 | 655811.4.peg.1571 | -
UTPATPT: Uridine triphosphate:AMP phosphotransferase | AMP + UTP <=> ADP + UDP | cytosol | 2.7.4.10 | 655811.4.1211_17.peg | -
XTSNH: Xanthosine hydrolase | H2O + xanthosine => D-ribose + Xanthine | cytosol | 3.2.2.8 | g.2788.peg.919 | -

Genes: g.2788.peg.1005, 655811.4.1211_17.peg, g.2788.peg.348, g.2788.peg.602, g.2788.peg.544, g.2788.peg.122, g.2788.peg.1709, g.2788.peg.1133, g.2788.peg.632, g.2788.peg.364, g.2788.peg.2, g.2788.peg.498, g.2788.peg.549, g.2788.peg.1419, 655811.4.1266_17.peg, g.2788.peg.919, g.2788.peg.1719, g.2788.peg.1514, g.2788.peg.1626, g.2788.peg.1541, 655811.4.563_21.peg, g.2788.peg.1151, g.2788.peg.1538, g.2788.peg.725, 655811.4.617_11.peg, 655811.4.618_4.peg, 655811.4.374_20.peg, 655811.4.peg.1571